One subsystem of Gut microbiome atlas model msp_0524, a genome-scale metabolic model of Mordavella sp. Marseille-P3756 (metagenomic species pangenome msp_0524): 6 reactions.
The model file names no subsystems; reactions are grouped by the subsystem or pathway that their identifiers have in BiGG, VMH, KEGG or MetaCyc, so a group may be only a fragment of its pathway.

1. rxn07573, EC 1.1.1.-
   NADPH + H+ + 3-Oxostearoyl-CoA -> NADP + 3-Hydroxystearoyl-CoA  (cytosol)

2. fatty-acid-CoA thioesterase (octadecanoate), EC 3.1.2.2
   H2O + strcoa -> CoA + H+ + ocdca  (cytosol)

3. Oleoyl-CoA hydrolase, EC 3.1.2.2
   H2O + Oleoyl-CoA -> CoA + H+ + Oleate  (cytosol)

4. Linoleoyl-CoA hydrolase, EC 3.1.2.2
   H2O + Linoleoyl-CoA -> CoA + H+ + Linoleate  (cytosol)

5. rxn11713, EC 3.1.2.2
   H2O + alpha-Linolenoyl-CoA -> CoA + H+ + Linolenate  (cytosol)

6. rxn11716, EC 3.1.2.2
   H2O + gamma-Linolenoyl-CoA -> CoA + H+ + Gamolenic acid  (cytosol)

Subsystem: Biosynthesis of unsaturated fatty acids